[NiFe] hydrogenase maturation in Legionella spiritensis

Class: Protein modification. Proteins placed by automatic annotation (unreviewed entries).

Member. Genes: hypF (Lspi_2399, A0A0W0YY14)
  C-terminal L-cysteinyl-[HypE protein] + carbamoyl phosphate + ATP + H2O = C-terminal S-carboxamide-L-cysteinyl-[HypE protein] + AMP + phosphate + diphosphate + H(+) [RHEA:55636]
